Organism: Chrysochromulina tobinii. Proteins placed by automatic annotation (unreviewed entries).

Sub-pathway: L-homocysteine from S-adenosyl-L-homocysteine
Step 1 of 1: adenosylhomocysteinase (EC 3.13.2.1). Genes: Ctob_013293 (A0A0M0JY96)
  S-adenosyl-L-homocysteine + H2O = L-homocysteine + adenosine [RHEA:21708]

Pathway: L-homocysteine biosynthesis (amino-acid biosynthesis) in Chrysochromulina tobinii.
